Pathway: Endometrial cancer - Nannospalax galili (Upper Galilee mountains blind mole rat)
KEGG pathway ngi05213
Organism: Nannospalax galili (Upper Galilee mountains blind mole rat) (Eukaryotes > Animals > Mammals > Rodents)
Genes are placed on KEGG's reference pathway by orthology. The organism may not use every step.
Class: Human Diseases > Cancer: specific types

Endometrial cancer (EC) is the most common gynaecological malignancy and the fourth most common malignancy in women in the developed world after breast, colorectal and lung cancer. Two types of endometrial carcinoma are distinguished with respect to biology and clinical course. Type-I carcinoma is related to hyperestrogenism by association with endometrial hyperplasia, frequent expression of estrogen and progesterone receptors and younger age, whereas type-II carcinoma is unrelated to estrogen, associated with atrophic endometrium, frequent lack of estrogen and progesterone receptors and older age. The morphologic differences in these cancers are mirrored in their molecular genetic profile with type I showing defects in DNA-mismatch repair and mutations in PTEN, K-ras, and beta-catenin, and type II showing aneuploidy, p53 mutations, and her2/neu amplification.

## Interactions and regulation (reference wiring, genes placed by orthology)
* Pten has lost its interaction with Phosphatidylinositol-3,4,5-trisphosphate.
* Egf activates Egfr.
* Egfr activates Pik3cd group (Pik3cd, Pik3ca, Pik3cb, Pik3r2, Pik3r3, Pik3r1) and Grb2.
* Grb2 activates Sos2/Sos1.
* Sos2/Sos1 activates Hras/Kras/Nras.
* Hras/Kras/Nras activates Braf/Raf1/Araf.
* Braf/Raf1/Araf activates Map2k1/Map2k2 by phosphorylation.
* Map2k1/Map2k2 activates Mapk3/Mapk1 by phosphorylation.
* Mapk3/Mapk1 activates Elk1 by phosphorylation.
* Pik3cd group is linked to Pdpk1 and Ilk via Phosphatidylinositol-3,4,5-trisphosphate.
* Ilk activates Akt3/Akt2/Akt1 by phosphorylation.
* Akt3/Akt2/Akt1 inhibits Casp9, Bad and Foxo3 by phosphorylation.
* Pdpk1 activates Akt3/Akt2/Akt1 by phosphorylation.
* Kras activates Braf/Raf1/Araf.
* The complex of Axin1/Axin2 + Gsk3b + Apc/Apc2 has lost its interaction with Ctnnb1.
* Ctnnb1 activates Tcf7 group (Tcf7, Tcf7l1, Tcf7l2, Lef1).
* Tcf7 group induces expression of Myc and Ccnd1.
* Tp53 has lost its interaction with Cdkn1a, Gadd45b/Gadd45a/Gadd45g, Bax, Bak1, Ddb2 and Polk.

## Genes
* Pik3cd (103733121): phosphatidylinositol-4,5-bisphosphate 3-kinase catalytic subunit delta [K00922; EC 2.7.1.153]
* Pik3ca (103738596): phosphatidylinositol-4,5-bisphosphate 3-kinase catalytic subunit alpha [K00922; EC 2.7.1.153]
* Pik3cb (103742946): phosphatidylinositol-4,5-bisphosphate 3-kinase catalytic subunit beta [K00922; EC 2.7.1.153]
* Pten (103738044): phosphatase and tensin homolog [K01110; EC 3.1.3.16, 3.1.3.48, 3.1.3.67]
* Apc (103735168): APC, WNT signaling pathway regulator [K02085]
* Apc2 (103737324): APC2, WNT signaling pathway regulator [K02085]
* Ctnnb1 (103747127): catenin beta 1 [K02105]
* Axin1 (103748223): axin 1 [K02157]
* Bad (103738795): BCL2 associated agonist of cell death [K02158]
* Bax (103743639): BCL2 associated X, apoptosis regulator [K02159]
* Tcf7 (103729786): transcription factor 7 (T-cell specific, HMG-box) [K02620]
* Pik3r2 (103726879): phosphoinositide-3-kinase regulatory subunit 2 [K02649]
* Pik3r3 (103730305): phosphoinositide-3-kinase regulatory subunit 3 [K02649]
* Pik3r1 (103738715): phosphoinositide-3-kinase regulatory subunit 1 [K02649]
* Hras (103751075): HRas proto-oncogene, GTPase [K02833]
* Gsk3b (103741948): glycogen synthase kinase 3 beta [K03083; EC 2.7.11.26]
* Sos2 (103731514): SOS Ras/Rho guanine nucleotide exchange factor 2 [K03099]
* Sos1 (103743944): SOS Ras/Rac guanine nucleotide exchange factor 1 [K03099]
* Polk (103736569): DNA polymerase kappa [K03511; EC 2.7.7.7]
* Egf (103742642): epidermal growth factor [K04357]
* Egfr (103748852): epidermal growth factor receptor [K04361; EC 2.7.10.1]
* Grb2 (103732729): growth factor receptor bound protein 2 [K04364]
* Braf (103726107): B-Raf proto-oncogene, serine/threonine kinase [K04365; EC 2.7.11.1]
* Raf1 (103751450): Raf-1 proto-oncogene, serine/threonine kinase [K04366; EC 2.7.11.1]
* Map2k1 (103736801): mitogen-activated protein kinase kinase 1 [K04368; EC 2.7.12.2]
* Map2k2 (103737276): mitogen-activated protein kinase kinase 2 [K04369; EC 2.7.12.2]
* Mapk3 (103726390): mitogen-activated protein kinase 3 [K04371; EC 2.7.11.24]
* Mapk1 (103741442): mitogen-activated protein kinase 1 [K04371; EC 2.7.11.24]
* Elk1 (103741629): ELK1, ETS transcription factor [K04375]
* Myc (103743920): v-myc avian myelocytomatosis viral oncogene homolog [K04377]
* Axin2 (103742203): axin 2 [K04385]
* Casp9 (103725336): caspase 9 [K04399; EC 3.4.22.62]
* Gadd45b (103737285): growth arrest and DNA damage inducible beta [K04402]
* Gadd45a (103743354): growth arrest and DNA damage inducible alpha [K04402]
* Gadd45g (103751225): growth arrest and DNA damage inducible gamma [K04402]
* Tp53 (103752115): tumor protein p53 [K04451]
* Akt3 (103746884): AKT serine/threonine kinase 3 [K04456; EC 2.7.11.1]
* Akt2 (103750757): AKT serine/threonine kinase 2 [K04456; EC 2.7.11.1]
* Akt1 (103752536): AKT serine/threonine kinase 1 [K04456; EC 2.7.11.1]
* Tcf7l1 (103739783): transcription factor 7 like 1 [K04490]
* Tcf7l2 (103731749): transcription factor 7 like 2 [K04491]
* Lef1 (103742515): lymphoid enhancer binding factor 1 [K04492]
* Ccnd1 (103751498): cyclin D1 [K04503]
* Erbb2 (103743825): erb-b2 receptor tyrosine kinase 2 [K05083; EC 2.7.10.1]
* Cdh1 (103734864): cadherin 1 [K05689]
* Ctnna1 (103735149): catenin alpha 1 [K05691]
* Ctnna3 (103735958): catenin alpha 3 [K05691]
* Ctnna2 (103749435): catenin alpha 2 [K05691]
* Ilk (103737567): integrin linked kinase [K06272; EC 2.7.11.1]
* Pdpk1 (103743959): 3-phosphoinositide dependent protein kinase 1 [K06276; EC 2.7.11.1]
* Cdkn1a (103739652): cyclin dependent kinase inhibitor 1A [K06625]
* Kras (103736717): KRAS proto-oncogene, GTPase [K07827]
* Nras (103734938): neuroblastoma RAS viral oncogene homolog [K07828]
* Mlh1 (103731918): mutL homolog 1 [K08734]
* Araf (103741627): A-Raf proto-oncogene, serine/threonine kinase [K08845; EC 2.7.11.1]
* Foxo3 (103749566): forkhead box O3 [K09408]
* Ddb2 (103742505): damage specific DNA binding protein 2 [K10140]
* Bak1 (103739733): BCL2 antagonist/killer 1 [K14021]
